Isopentenyl diphosphate biosynthesis via DXP pathway in Rhodonellum psychrophilum GCM71 = DSM 17998

Class: Isoprenoid biosynthesis. Proteins placed by automatic annotation (unreviewed entries).

Sub-pathway: isopentenyl diphosphate from 1-deoxy-D-xylulose 5-phosphate
Step 1 of 6: 1-deoxy-D-xylulose-5-phosphate reductoisomerase (EC 1.1.1.267). Genes: dxr (P872_24885, U5BUU2)
  2-C-methyl-D-erythritol 4-phosphate + NADP(+) = 1-deoxy-D-xylulose 5-phosphate + NADPH + H(+) [RHEA:13717]
Step 2 of 6: 2-C-methyl-D-erythritol 4-phosphate cytidylyltransferase (EC 2.7.7.60). Genes: ispD (P872_03830, U5BY68)
  2-C-methyl-D-erythritol 4-phosphate + CTP + H(+) = 4-CDP-2-C-methyl-D-erythritol + diphosphate [RHEA:13429]
Step 3 of 6: 4-(cytidine 5'-diphospho)-2-C-methyl-D-erythritol kinase (EC 2.7.1.148). Genes: ispE (P872_12765, U5BVL6)
  4-CDP-2-C-methyl-D-erythritol + ATP = 4-CDP-2-C-methyl-D-erythritol 2-phosphate + ADP + H(+) [RHEA:18437]
Step 4 of 6: 2-C-methyl-D-erythritol 2,4-cyclodiphosphate synthase (EC 4.6.1.12). Genes: ispF (P872_17695, U5BPH0)
  4-CDP-2-C-methyl-D-erythritol 2-phosphate = 2-C-methyl-D-erythritol 2,4-cyclic diphosphate + CMP [RHEA:23864]
Step 5 of 6: (E)-4-hydroxy-3-methylbut-2-enyl-diphosphate synthase (flavodoxin) (EC 1.17.7.3); (E)-4-hydroxy-3-methylbut-2-enyl-diphosphate synthase (ferredoxin) (EC 1.17.7.1). Genes: ispG (P872_15200, U5BUT9)
  (2E)-4-hydroxy-3-methylbut-2-enyl diphosphate + oxidized [flavodoxin] + H2O + 2 H(+) = 2-C-methyl-D-erythritol 2,4-cyclic diphosphate + reduced [flavodoxin] [RHEA:43604]
  (2E)-4-hydroxy-3-methylbut-2-enyl diphosphate + 2 oxidized [2Fe-2S]-[ferredoxin] + H2O = 2-C-methyl-D-erythritol 2,4-cyclic diphosphate + 2 reduced [2Fe-2S]-[ferredoxin] + H(+) [RHEA:26119]
Step 6 of 6: 4-hydroxy-3-methylbut-2-enyl diphosphate reductase (EC 1.17.7.4). Genes: ispH (P872_05310, U5C3X1)
  isopentenyl diphosphate + 2 oxidized [2Fe-2S]-[ferredoxin] + H2O = (2E)-4-hydroxy-3-methylbut-2-enyl diphosphate + 2 reduced [2Fe-2S]-[ferredoxin] + 2 H(+) [RHEA:24488]
  dimethylallyl diphosphate + 2 oxidized [2Fe-2S]-[ferredoxin] + H2O = (2E)-4-hydroxy-3-methylbut-2-enyl diphosphate + 2 reduced [2Fe-2S]-[ferredoxin] + 2 H(+) [RHEA:24825]
Step 6 of 6: 4-hydroxy-3-methylbut-2-enyl diphosphate reductase (EC 1.17.7.4). Genes: ispH (P872_22820, U5C9P7)
  dimethylallyl diphosphate + 2 oxidized [2Fe-2S]-[ferredoxin] + H2O = (2E)-4-hydroxy-3-methylbut-2-enyl diphosphate + 2 reduced [2Fe-2S]-[ferredoxin] + 2 H(+) [RHEA:24825]
  isopentenyl diphosphate + 2 oxidized [2Fe-2S]-[ferredoxin] + H2O = (2E)-4-hydroxy-3-methylbut-2-enyl diphosphate + 2 reduced [2Fe-2S]-[ferredoxin] + 2 H(+) [RHEA:24488]
